Organism: Paracoccidioides brasiliensis. Proteins placed by automatic annotation (unreviewed entries).

Member. Genes: PADG_07229 (C1GIZ3)
  ATP + H2O = ADP + phosphate + H(+) [RHEA:13065]
Other members. Genes: MEF1 (PADG_03046, C1G791)

Pathway: polypeptide chain elongation (protein biosynthesis) in Paracoccidioides brasiliensis.
